Pathway: Pyruvate metabolism - Phalaenopsis equestris
KEGG pathway peq00620
Organism: Phalaenopsis equestris (Eukaryotes > Plants > Monocots > Orchid family)
Projected from a reference pathway through KEGG orthologs, so not all of it need apply to this organism.
Class: Metabolism > Carbohydrate metabolism

C4-dicarboxylic acid cycle, NADP - malic enzyme type (module M00172, complete in this genome):
1. Phosphoenolpyruvate => Oxaloacetate. Orthophosphate + Oxaloacetate <=> H2O + Phosphoenolpyruvate + CO2 (R00345, EC 4.1.1.31). Catalysed by phosphoenolpyruvate carboxylase: 110022615, 110027447.
2. Oxaloacetate <=> (S)-Malate. (S)-Malate + NADP+ <=> Oxaloacetate + NADPH + H+ (R00343, EC 1.1.1.82). Catalysed by malate dehydrogenase (NADP+): 110020784.
3. (S)-Malate <=> Pyruvate + CO2. (S)-Malate + NADP+ <=> Pyruvate + CO2 + NADPH + H+ (R00216, EC 1.1.1.40). Catalysed by malate dehydrogenase (oxaloacetate-decarboxylating)(NADP+): 110022961, 110029680, 110034108.
4. Pyruvate <=> Phosphoenolpyruvate. ATP + Pyruvate + Orthophosphate <=> AMP + Phosphoenolpyruvate + Diphosphate (R00206, EC 2.7.9.1). Catalysed by pyruvate, orthophosphate dikinase: 110023679.

Pyruvate oxidation, pyruvate => acetyl-CoA (module M00307, complete in this genome):
1. Pyruvate + Thiamin diphosphate => 2-(alpha-Hydroxyethyl)thiamine diphosphate. Pyruvate + Thiamin diphosphate <=> 2-(alpha-Hydroxyethyl)thiamine diphosphate + CO2 (R00014, EC 1.2.4.1). Catalysed by pyruvate dehydrogenase E1 component subunit alpha: 110029319, 110038179; pyruvate dehydrogenase E1 component subunit beta: 110025328, 110025672, 110037768.
2. 2-(alpha-Hydroxyethyl)thiamine diphosphate + Enzyme N6-(lipoyl)lysine <=> [Dihydrolipoyllysine-residue acetyltransferase] S-acetyldihydrolipoyllysine + Thiamin diphosphate (R03270, EC 1.2.4.1). Catalysed by pyruvate dehydrogenase E1 component subunit alpha: 110029319, 110038179; pyruvate dehydrogenase E1 component subunit beta: 110025328, 110025672, 110037768.
3. [Dihydrolipoyllysine-residue acetyltransferase] S-acetyldihydrolipoyllysine <=> Acetyl-CoA + Enzyme N6-(dihydrolipoyl)lysine. Acetyl-CoA + Enzyme N6-(dihydrolipoyl)lysine <=> CoA + [Dihydrolipoyllysine-residue acetyltransferase] S-acetyldihydrolipoyllysine (R02569, EC 2.3.1.12). Catalysed by pyruvate dehydrogenase E2 component (dihydrolipoyllysine-residue acetyltransferase): 110018158, 110023727, 110028242, 110031967.
  Alternative to steps 1-3: Pyruvate => Acetyl-CoA. Pyruvate + CoA + NAD+ <=> Acetyl-CoA + CO2 + NADH + H+ (R00209, EC 1.2.1.104). Catalysed by pyruvate dehydrogenase E1 component subunit alpha: 110029319, 110038179; pyruvate dehydrogenase E1 component subunit beta: 110025328, 110025672, 110037768; dihydrolipoyl dehydrogenase: 110023460, 110030333, 110034825, 110037608, 110039085; pyruvate dehydrogenase E2 component (dihydrolipoyllysine-residue acetyltransferase): 110018158, 110023727, 110028242, 110031967.
4. Enzyme N6-(dihydrolipoyl)lysine <=> Enzyme N6-(lipoyl)lysine. Enzyme N6-(dihydrolipoyl)lysine + NAD+ <=> Enzyme N6-(lipoyl)lysine + NADH + H+ (R07618, EC 1.8.1.4). Catalysed by dihydrolipoyl dehydrogenase: 110023460, 110030333, 110034825, 110037608, 110039085.

Further reactions:
  Oxaloacetate <=> (S)-Malate. (S)-Malate + NAD+ <=> Oxaloacetate + NADH + H+ (R00342, EC 1.1.1.37). Catalysed by malate dehydrogenase: 110031066; malate dehydrogenase: 110019464, 110029654, 110039052.
  Phosphoenolpyruvate => Pyruvate. ATP + Pyruvate <=> ADP + Phosphoenolpyruvate (R00200, EC 2.7.1.40). Catalysed by pyruvate kinase: 110021144, 110021809, 110022521, 110022612, 110022808, 110025343, 110026296, 110029100, 110031073, 110031466.
  Acetyl phosphate => Acetate. Acetyl phosphate + H2O <=> Acetate + Orthophosphate (R00317, EC 3.6.1.7). Catalysed by acylphosphatase: 110019544, 110026384.
  Acetate <=> Acetyl adenylate. ATP + Acetate <=> Diphosphate + Acetyl adenylate (R00316, EC 6.2.1.1). Catalysed by acetyl-CoA synthetase: 110025276; acetate/butyrate---CoA ligase: 110030858.
  Acetyl adenylate <=> Acetyl-CoA. Acetyl adenylate + CoA <=> AMP + Acetyl-CoA (R00236, EC 6.2.1.1). Catalysed by acetyl-CoA synthetase: 110025276; acetate/butyrate---CoA ligase: 110030858.
  Acetyl-CoA => Acetoacetyl-CoA. 2 Acetyl-CoA <=> CoA + Acetoacetyl-CoA (R00238, EC 2.3.1.9). Catalysed by acetyl-CoA C-acetyltransferase: 110019223.
  Acetyl-CoA => (S)-Malate. (S)-Malate + CoA <=> Acetyl-CoA + H2O + Glyoxylate (R00472, EC 2.3.3.9). Catalysed by malate synthase: 110032040.
  (S)-Malate <=> Pyruvate. (S)-Malate + NAD+ <=> Pyruvate + CO2 + NADH + H+ (R00214, EC 1.1.1.39). Catalysed by malate dehydrogenase (decarboxylating): 110020669, 110024664.
  Acetyl-CoA => Malonyl-CoA. ATP + Acetyl-CoA + HCO3- <=> ADP + Orthophosphate + Malonyl-CoA (R00742, EC 6.4.1.2). Catalysed by acetyl-CoA carboxylase, biotin carboxylase subunit: 110033144; acetyl-CoA carboxylase carboxyl transferase subunit alpha: 110018587, 110033225; acetyl-CoA carboxylase carboxyl transferase subunit beta: accD (12079715); acetyl-CoA carboxylase biotin carboxyl carrier protein: 110031991; acetyl-CoA carboxylase / biotin carboxylase 1: 110028914.
  Acetyl-CoA => alpha-Isopropylmalate. alpha-Isopropylmalate + CoA <=> Acetyl-CoA + 3-Methyl-2-oxobutanoic acid + H2O (R01213, EC 2.3.3.13). Catalysed by 2-isopropylmalate synthase: 110030613, 110032718.
  (R)-Lactate => Pyruvate. (R)-Lactate + 2 Ferricytochrome c <=> Pyruvate + 2 Ferrocytochrome c + 2 H+ (R00197, EC 1.1.2.4). Catalysed by D-lactate dehydrogenase (cytochrome): 110033844.
  Oxaloacetate <=> Phosphoenolpyruvate. ATP + Oxaloacetate <=> ADP + Phosphoenolpyruvate + CO2 (R00341, EC 4.1.1.49). Catalysed by phosphoenolpyruvate carboxykinase (ATP): 110025226, 110027691.
  Phosphoenolpyruvate => Pyruvate. Nucleoside triphosphate + Pyruvate <=> NDP + Phosphoenolpyruvate (R02320, EC 2.7.1.40). Catalysed by pyruvate kinase: 110021144, 110021809, 110022521, 110022612, 110022808, 110025343, 110026296, 110029100, 110031073, 110031466.
  (S)-Malate <=> Fumarate. (S)-Malate <=> Fumarate + H2O (R01082, EC 4.2.1.2). Catalysed by fumarate hydratase, class II: 110028341.
  (S)-Lactate <=> Pyruvate. (S)-Lactate + NAD+ <=> Pyruvate + NADH + H+ (R00703, EC 1.1.1.27). Catalysed by L-lactate dehydrogenase: 110036944.
  Ethanol <=> Acetaldehyde. Ethanol + NADP+ <=> Acetaldehyde + NADPH + H+ (R00746, EC 1.1.1.2). Catalysed by alcohol dehydrogenase (NADP+): 110018228, 110029298, 110030371, 110030372.
  Acetaldehyde <=> Acetate. Acetaldehyde + NAD+ + H2O <=> Acetate + NADH + H+ (R00710, EC 1.2.1.3). Catalysed by aldehyde dehydrogenase (NAD+): 110018174, 110030263, 110033053, 110033057, 110033634, 110038308; aldehyde dehydrogenase family 7 member A1: 110026035.
  Ethanol <=> Acetaldehyde. Ethanol + NAD+ <=> Acetaldehyde + NADH + H+ (R00754, EC 1.1.1.1). Catalysed by S-(hydroxymethyl)glutathione dehydrogenase / alcohol dehydrogenase: 110023748, 110026025, 110036956; alcohol dehydrogenase class-P: 110019013, 110021903, 110030037, 110030294, 110032641, 110036187, 110037887.
  (R)-S-Lactoylglutathione => (R)-Lactate. (R)-S-Lactoylglutathione + H2O <=> Glutathione + (R)-Lactate (R01736, EC 3.1.2.6). Catalysed by hydroxyacylglutathione hydrolase: 110030229, 110037551, 110037590.
  Methylglyoxal => (R)-Lactate. (R)-Lactate <=> Methylglyoxal + H2O (R09796, EC 4.2.1.130). Catalysed by D-lactate dehydratase: 110033908.
  (R)-S-Lactoylglutathione <=> Methylglyoxal. (R)-S-Lactoylglutathione <=> Glutathione + Methylglyoxal (R02530, EC 4.4.1.5). Catalysed by lactoylglutathione lyase: 110018073, 110019073, 110034073.

Modules complete in this genome:
  C4-dicarboxylic acid cycle, NADP - malic enzyme type (M00172)
  CAM (Crassulacean acid metabolism), dark (M00168)
  Pyruvate oxidation, pyruvate => acetyl-CoA (M00307)
  CAM (Crassulacean acid metabolism), light (M00169)
